Protein homeostasis > ubiquitin-proteasome system > 26S proteasome > 20S core particle > beta-type components > component beta type-1
Triticum turgidum, MapMan bin assignment (PLAZA 5.0)

Identifier: 19.2.5.1.2.1
Parent bin: Protein homeostasis > ubiquitin-proteasome system > 26S proteasome > 20S core particle > beta-type components

Genes assigned to this bin (5):
TRITD1Bv1G217990 TRITD4Av1G237250 TRITD1Av1G220130 TRITD1Bv1G223280 TRITD7Av1G023530
